glycine biosynthesis

Organism: Saccharum spontaneum
Source: WildsugarcaneCyc enzyme list, placed on PMN pathways by enzyme name (computationally predicted pathway/genome database)

Identifier: GLYSYN2-PWY
Pathway class: Glycine Biosynthesis
Linked pathways: L-threonine -> L-threonine biosynthesis; L-serine -> L-serine biosynthesis I
Evidence in the reference record: computational

Summary (from the reference record of this pathway):
In plants, glycine can be generated from at least three routes. One involves serine hydroxymethyltransferase. Serine hydroxymethyltransferase catalyzes a reversible reaction, the interconversion of serine and glycine. The reaction equilibrium slightly favors glycine production. In leaves, during photorespiration when the high concentration of glycine is produced, the reaction is driven towards serine biosynthesis. In roots and other non-photorespiratory tissues, the enzyme more likely contributes to glycine biosynthesis. The Arabidopsis genome has at least five predicted serine hydroxymethyltransferase genes. Two of them have mitochondrial targeting signals, and the other three don't have any organelle targeting signals and probably cytosolic[PMID 10806255]. However, their molecular functions and in vivo roles remain to be characterized. Another route of glycine biosynthesis is via threonine aldolase, which converts threonine to glycine and acetaldehyde. There are two genes in Arabidopsis encoding functional threonine aldolase. Knock-out mutants of THA1 have a 50-fold buildup of threonine and a 50% decrease of glycine content in seedlings. Knock-out mutants of THA2 is lethal. The THA2 mutant can be rescued by overproduction of threonine deaminase, another route of threonine degradation, indicating that over-accumulation of threonine rather than the decrease of glycine causes the lethal phenotype. It also indicates that glycine production via the threonine aldolase route is not essential in Arabidopsis[PMID 17172352]. Glycine can also be produced from glyoxylate by glyoxylate aminotransferase. There are at least two distinct types of glyoxylate aminotransferase activities in plants. One has primarily serine:glyoxylate aminotransferase activity, the other exhibits primarily glutamate:glyoxylate aminotransferase activity. In Arabidopsis, a single gene, AGT1, encodes the former enzyme, whereas two genes AOAT1 (GGAT1) and AOAT2 (GGAT2) are responsible for the later enzyme activity. Mutations of AGT1 or AOAT1 indicate that both genes are important for photorespiration in the peroxisome[PMID 11309139, 12631323].

Reaction steps:
1. L-glutamate + glyoxylate <=> 2-oxoglutarate + glycine (EC 2.6.1.4; GLYCINE-AMINOTRANSFERASE-RXN)
   enzyme: glycine transaminase, encoded by SSPON.02G0026050-1A, SSPON.02G0026050-2B, SSPON.06G0019520-1B, SSPON.06G0001420-3C, SSPON.06G0001420-1P, SSPON.06G0001420-2P, SSPON.02G0026050-3C, SSPON.02G0026050-4D
2. glyoxylate + L-serine <=> glycine + hydroxypyruvate (EC 2.6.1.45; SERINE-GLYOXYLATE-AMINOTRANSFERASE-RXN)
   enzyme: serine-glyoxylate aminotransferase, encoded by SSPON.06G0001420-1A, SSPON.06G0001420-2B, SSPON.06G0019520-1B, SSPON.06G0001420-3C, SSPON.06G0001420-1P, SSPON.06G0001420-2P, SSPON.06G0001420-4D
3. L-threonine <=> glycine + acetaldehyde (EC 4.1.2.48, 4.1.2.5; THREONINE-ALDOLASE-RXN)
   enzyme: threonine aldolase, encoded by SSPON.05G0013130-1A, SSPON.05G0013140-1A, SSPON.05G0013130-2B, SSPON.05G0024570-1B, SSPON.05G0024570-2C, SSPON.05G0032060-1C, SSPON.05G0032080-1C, SSPON.05G0013130-3D, SSPON.05G0024570-3D, SSPON.05G0032060-2D
4. L-serine + a tetrahydrofolate <=> glycine + a 5,10-methylenetetrahydrofolate + H2O (EC 2.1.2.1; GLYOHMETRANS-RXN)
   enzyme: 5,10-methylenetetrahydrofolate:glycine hydroxymethyltransferase, encoded by SSPON.02G0029860-4D, SSPON.01G0027940-1A, SSPON.03G0029060-1B, SSPON.02G0029860-1A, SSPON.03G0029060-2C, SSPON.06G0013830-1A, SSPON.02G0029860-2B, SSPON.06G0013830-2B, SSPON.02G0029860-3C

Genes (30): SSPON.02G0026050-1A, SSPON.02G0026050-2B, SSPON.06G0019520-1B, SSPON.06G0001420-3C, SSPON.06G0001420-1P, SSPON.06G0001420-2P, SSPON.02G0026050-3C, SSPON.02G0026050-4D, SSPON.06G0001420-1A, SSPON.06G0001420-2B, SSPON.06G0001420-4D, SSPON.05G0013130-1A, SSPON.05G0013140-1A, SSPON.05G0013130-2B, SSPON.05G0024570-1B, SSPON.05G0024570-2C, SSPON.05G0032060-1C, SSPON.05G0032080-1C, SSPON.05G0013130-3D, SSPON.05G0024570-3D, SSPON.05G0032060-2D, SSPON.02G0029860-4D, SSPON.01G0027940-1A, SSPON.03G0029060-1B, SSPON.02G0029860-1A, SSPON.03G0029060-2C, SSPON.06G0013830-1A, SSPON.02G0029860-2B, SSPON.06G0013830-2B, SSPON.02G0029860-3C
